A KEGG organism pathway
Organism: Grimontia hollisae (Prokaryotes > Bacteria > other Gammaproteobacteria > Grimontia)
Projected from a reference pathway through KEGG orthologs, so not all of it need apply to this organism.

## Reaction sequence 1
Step 1: Pimeloyl-[acyl-carrier protein] => 8-Amino-7-oxononanoate. Pimeloyl-[acyl-carrier protein] + L-Alanine <=> 8-Amino-7-oxononanoate + Acyl-carrier protein + CO2 (R10124, EC 2.3.1.47). Catalysed by 8-amino-7-oxononanoate synthase: bioF (AL542_17875).
Step 2: New starting compound: Pimeloyl-CoA => 8-Amino-7-oxononanoate. Pimeloyl-CoA + L-Alanine <=> 8-Amino-7-oxononanoate + CoA + CO2 (R03210, EC 2.3.1.47). Catalysed by 8-amino-7-oxononanoate synthase: bioF.
Step 3: 8-Amino-7-oxononanoate => 7,8-Diaminononanoate. S-Adenosyl-L-methionine + 8-Amino-7-oxononanoate <=> S-Adenosyl-4-methylthio-2-oxobutanoate + 7,8-Diaminononanoate (R03231, EC 2.6.1.62). Catalysed by adenosylmethionine---8-amino-7-oxononanoate aminotransferase: AL542_17885.
Step 4: 7,8-Diaminononanoate => Dethiobiotin. ATP + 7,8-Diaminononanoate + CO2 <=> ADP + Orthophosphate + Dethiobiotin (R03182, EC 6.3.3.3). Catalysed by dethiobiotin synthetase: bioD (AL542_17865).
Step 5: Dethiobiotin => Biotin. Dethiobiotin + Sulfur donor + 2 S-Adenosyl-L-methionine + 2 e- + 2 H+ <=> Biotin + 2 L-Methionine + 2 5'-Deoxyadenosine (R01078, EC 2.8.1.6). Catalysed by biotin synthase: bioB (AL542_17880).

## Reaction sequence 2 (genes listed for only part of it)
Step 1: Malonyl-[acyl-carrier protein] => Malonyl-[acp] methyl ester. S-Adenosyl-L-methionine + Malonyl-[acyl-carrier protein] <=> S-Adenosyl-L-homocysteine + Malonyl-[acp] methyl ester (R09543, EC 2.1.1.197). Catalysed by malonyl-CoA O-methyltransferase: bioC (AL542_17870).
Step 2: Malonyl-[acp] methyl ester => 3-Ketoglutaryl-[acp] methyl ester. Malonyl-[acp] methyl ester + Malonyl-[acyl-carrier protein] <=> 3-Ketoglutaryl-[acp] methyl ester + CO2 + Acyl-carrier protein (R10115, EC 2.3.1.179, 2.3.1.41). Catalysed by 3-oxoacyl-[acyl-carrier-protein] synthase I: AL542_05145; 3-oxoacyl-[acyl-carrier-protein] synthase II: AL542_03560.
Step 3: 3-Ketoglutaryl-[acp] methyl ester => 3-Hydroxyglutaryl-[acp] methyl ester. 3-Ketoglutaryl-[acp] methyl ester + NADPH + H+ <=> 3-Hydroxyglutaryl-[acp] methyl ester + NADP+ (R10116, EC 1.1.1.100). Catalysed by 3-oxoacyl-[acyl-carrier protein] reductase: fabG (AL542_03570).
Step 4: 3-Hydroxyglutaryl-[acp] methyl ester => Enoylglutaryl-[acp] methyl ester. 3-Hydroxyglutaryl-[acp] methyl ester <=> Enoylglutaryl-[acp] methyl ester + H2O (R10117, EC 4.2.1.59). Catalysed by 3-hydroxyacyl-[acyl-carrier-protein] dehydratase: fabZ (AL542_06050).
Step 5: Enoylglutaryl-[acp] methyl ester => Glutaryl-[acp] methyl ester. Reaction R10118. No gene is listed for this step.
Step 6: Glutaryl-[acp] methyl ester => 3-Ketopimeloyl-[acp] methyl ester. Glutaryl-[acp] methyl ester + Malonyl-[acyl-carrier protein] <=> 3-Ketopimeloyl-[acp] methyl ester + CO2 + Acyl-carrier protein (R10119, EC 2.3.1.179, 2.3.1.41). Catalysed by 3-oxoacyl-[acyl-carrier-protein] synthase I: AL542_05145; 3-oxoacyl-[acyl-carrier-protein] synthase II: AL542_03560.
Step 7: 3-Ketopimeloyl-[acp] methyl ester => 3-Hydroxypimeloyl-[acp] methyl ester. 3-Ketopimeloyl-[acp] methyl ester + NADPH + H+ <=> 3-Hydroxypimeloyl-[acp] methyl ester + NADP+ (R10120, EC 1.1.1.100). Catalysed by 3-oxoacyl-[acyl-carrier protein] reductase: fabG.
Step 8: 3-Hydroxypimeloyl-[acp] methyl ester => Enoylpimeloyl-[acp] methyl ester. 3-Hydroxypimeloyl-[acp] methyl ester <=> Enoylpimeloyl-[acp] methyl ester + H2O (R10121, EC 4.2.1.59). Catalysed by 3-hydroxyacyl-[acyl-carrier-protein] dehydratase: fabZ.
Step 9: Enoylpimeloyl-[acp] methyl ester => Pimeloyl-[acyl-carrier protein] methyl ester. Reaction R10122. No gene is listed for this step.
Step 10: Pimeloyl-[acyl-carrier protein] methyl ester => Pimeloyl-[acyl-carrier protein]. Pimeloyl-[acyl-carrier protein] methyl ester + H2O <=> Pimeloyl-[acyl-carrier protein] + Methanol (R09725, EC 3.1.1.85). Catalysed by pimeloyl-[acyl-carrier protein] methyl ester esterase: bioH (AL542_09070).

## Further reactions
- 8-Amino-7-(carboxyamino)nonanoate => Dethiobiotin. 8-Amino-7-(carboxyamino)nonanoate + ATP <=> Dethiobiotin + ADP + Orthophosphate (R12934, EC 6.3.3.3). Catalysed by dethiobiotin synthetase: bioD.
- Biotin => Biotinyl-5'-AMP. ATP + Biotin <=> Diphosphate + Biotinyl-5'-AMP (R01074, EC 6.3.4.15). Catalysed by BirA family transcriptional regulator, biotin operon repressor / biotin---[acetyl-CoA-carboxylase] ligase: AL542_10480.
- Biotinyl-5'-AMP => Holo-[carboxylase]. Biotinyl-5'-AMP + Apo-[carboxylase] <=> AMP + Holo-[carboxylase] (R05145, EC 6.3.4.15). Catalysed by BirA family transcriptional regulator, biotin operon repressor / biotin---[acetyl-CoA-carboxylase] ligase: AL542_10480.

Name of this pathway: Biotin metabolism - Grimontia hollisae
KEGG pathway gho00780
Class: Metabolism > Metabolism of cofactors and vitamins

Biotin (vitamin H or vitamin B7) is the essential cofactor of biotin-dependent carboxylases, such as pyruvate carboxylase and acetyl-CoA carboxylase. Mammals cannot synthesize biotin, while in bacteria, fungi, and plants it is synthesized from pimelate thioester through different pathways. In E. coli and many organisms, pimelate thioester is derived from malonyl-ACP. The pathway starts with the methylation to malonyl-ACP methyl ester, followed by the fatty acid chain elongation cycle to form pimeloyl-ACP methyl ester, which is then demethylated to form pimeloyl-ACP. Pimeloyl-ACP is converted to biotin through the final four steps in the biotin bicyclic ring assembly, which are conserved among biotin-producing organisms. In B. subtilis, biotin is derived from pimeloyl-ACP formed by oxidative cleavage of long-chain acyl-ACPs. Some bacteria synthesize biotin from pimeloyl-CoA derived from pimelate. Biotin is covalently attached to biotin-dependent carboxylase by biotin protein ligase, also known as holocarboxylase synthase in mammals, to form an active holocarboxylase. After degradation of the biotinylated carboxylase into biocytin, it is further degraded by biotinidase to release free biotin, which is recycled in holocarboxylase synthesis. Biotin is catabolized by beta-oxidation of the valeric acid side chain or oxidation of sulfur in the heterocyclic ring.

## Modules complete in this genome
- Biotin biosynthesis, pimeloyl-ACP/CoA => biotin (M00123)
